(S)-3-hydroxy-3-methylglutaryl-CoA degradation in Metarhizium anisopliae BRIP 53293

Class: Metabolic intermediate metabolism. Proteins placed by automatic annotation (unreviewed entries).

Sub-pathway: acetoacetate from (S)-3-hydroxy-3-methylglutaryl-CoA
Step 1 of 1: hydroxymethylglutaryl-CoA lyase (EC 4.1.3.4). Genes: H634G_07485 (A0A0D9NTV1), H634G_02840 (A0A0D9P9W1)
  (3S)-3-hydroxy-3-methylglutaryl-CoA = acetoacetate + acetyl-CoA [RHEA:24404]
